Inositol phosphate metabolism - Methanosarcina vacuolata
KEGG pathway mvc00562
Organism: Methanosarcina vacuolata (Prokaryotes > Archaea > Methanobacteriota > Methanosarcina)
Projected from a reference pathway through KEGG orthologs, so not all of it need apply to this organism.
Class: Metabolism > Carbohydrate metabolism

## Reactions
- 1D-myo-Inositol 3-phosphate => myo-Inositol. 1D-myo-Inositol 3-phosphate + H2O <=> myo-Inositol + Orthophosphate (R01187, EC 3.1.3.25). Catalysed by myo-inositol-1(or 4)-monophosphatase: MSVAZ_2028.
- Inositol 1-phosphate => myo-Inositol. Inositol 1-phosphate + H2O <=> myo-Inositol + Orthophosphate (R01185, EC 3.1.3.25). Catalysed by myo-inositol-1(or 4)-monophosphatase: MSVAZ_2028.
- Glycerone phosphate => D-Glyceraldehyde 3-phosphate. D-Glyceraldehyde 3-phosphate <=> Glycerone phosphate (R01015, EC 5.3.1.1). Catalysed by triosephosphate isomerase (TIM): MSVAZ_0075.
- myo-Inositol 4-phosphate => myo-Inositol. myo-Inositol 4-phosphate + H2O <=> myo-Inositol + Orthophosphate (R01186, EC 3.1.3.25). Catalysed by myo-inositol-1(or 4)-monophosphatase: MSVAZ_2028.
- D-Glucose 6-phosphate <=> 1D-myo-Inositol 3-phosphate (R07324, EC 5.5.1.4). Catalysed by myo-inositol-1-phosphate synthase: MSVAZ_3472.

## Compounds on the reference map, across all species
Acetyl-CoA; D-Glucose 6-phosphate; Glycerone phosphate; D-Glyceraldehyde 3-phosphate; myo-Inositol; D-Glucuronate; 3-Oxopropanoate; D-Tagaturonate; 1,2-Diacyl-sn-glycerol; 2,4,6/3,5-Pentahydroxycyclohexanone; Inositol 1-phosphate; 1-Phosphatidyl-D-myo-inositol; Phytic acid; 1D-myo-Inositol 1,4-bisphosphate; 1D-myo-Inositol 1,3,4-trisphosphate; D-myo-Inositol 1,4,5-trisphosphate; 1D-myo-Inositol 1,3,4,5-tetrakisphosphate; 1-Phosphatidyl-1D-myo-inositol 4-phosphate; 1D-myo-Inositol 1,3,4,5,6-pentakisphosphate; myo-Inositol 4-phosphate; D-Bornesitol; L-Bornesitol; 1D-myo-Inositol 3-phosphate; D-myo-Inositol 1,3-bisphosphate; D-myo-Inositol 3,4-bisphosphate; 3D-3,5/4-Trihydroxycyclohexane-1,2-dione; 1D-myo-Inositol 1,3,4,6-tetrakisphosphate; 1D-myo-Inositol 3,4,5,6-tetrakisphosphate; 1-Phosphatidyl-1D-myo-inositol 3-phosphate; D-myo-Inositol 1,2,4,5,6-pentakisphosphate; Inositol 1,2,3,5,6-pentakisphosphate; 1-Phosphatidyl-D-myo-inositol 4,5-bisphosphate; Phosphatidylinositol-3,4,5-trisphosphate; scyllo-Inositol; 2-Deoxy-5-keto-D-gluconic acid; 2-Deoxy-5-keto-D-gluconic acid 6-phosphate; 1-Phosphatidyl-1D-myo-inositol 3,4-bisphosphate; 1D-myo-Inositol 1,4,5,6-tetrakisphosphate; 1-Phosphatidyl-1D-myo-inositol 3,5-bisphosphate; 1-Phosphatidyl-1D-myo-inositol 5-phosphate; 5-Deoxy-D-glucuronate; CDP-1L-myo-inositol; Bis(1L-myo-inositol)-3,1'-phosphate 1-phosphate; 1D-chiro-Inositol; 1-Keto-D-chiro-inositol; 3-Dehydro-scyllo-inosose; 5-Dehydro-L-gluconate

## Related pathways
- Glycolysis / Gluconeogenesis; Citrate cycle (TCA cycle); Pentose and glucuronate interconversions; Glycerophospholipid metabolism
